# Solute transport > primary active transport > P-type ATPase superfamily > P2 family

Organism: Glycine max
Source: MapMan bin assignment (MapMan store resource 533)

Solute transport > primary active transport > P-type ATPase superfamily > P2 family > P2A-type calcium cation-transporting ATPase (ECA) (5):
LOC100800498, LOC100792952, LOC100783509, LOC100812151, LOC100788807

Solute transport > primary active transport > P-type ATPase superfamily > P2 family > P2B-type calcium cation-transporting ATPase (ACA) (25):
LOC100777143 LOC100817367 LOC100792945 LOC100777845 LOC100790157 LOC100805063 LOC100813841 LOC100820121 LOC100801260 LOC100784119 LOC100783489 LOC100815662 LOC100790034 LOC100810758 LOC100785768 LOC100802659 LOC100792691 SCA2 LOC100776926 LOC100806797 LOC100798481 LOC100787728 SCA1 LOC100791934 LOC100793918

Identifier: 24.1.2.2
Parent bin: Solute transport > primary active transport > P-type ATPase superfamily
Child terms with annotated genes: Solute transport > primary active transport > P-type ATPase superfamily > P2 family > P2A-type calcium cation-transporting ATPase (ECA) (5); Solute transport > primary active transport > P-type ATPase superfamily > P2 family > P2B-type calcium cation-transporting ATPase (ACA) (25)
